One subsystem of EMBL GEMs Gracilibacillus orientalis CGMCC 1 4250, a genome-scale metabolic model of Gracilibacillus orientalis CGMCC 1 4250: 5 reactions and 4 genes.
The model file names no subsystems; reactions are grouped by the subsystem or pathway that their identifiers have in BiGG, VMH, KEGG or MetaCyc, so a group may be only a fragment of its pathway.

reaction | equation | compartment | EC | gene rule | PMID
4 amino 5 hydroxymethyl 2 methylpyrimidine synthetase | 5-amino-1-(5-phospho-D-ribosyl)imidazole + H2O -> 4-Amino-5-hydroxymethyl-2-methylpyrimidine + Glycolaldehyde + 0.5 O2 + Phosphate | cytosol | - | WP_091482678.1 | -
Biotin synthase | Dethiobiotin + 2 Sulfur -> Biotin + H+ + Hydrogen sulfide | cytosol | 2.8.1.6 | WP_091484486.1 | -
Uroporphyrinogen methyltransferase | 2 S-Adenosyl-L-methionine + Uroporphyrinogen III -> 2 S-Adenosyl-L-homocysteine + 2 H+ + Dihydrosirohydrochlorin | cytosol | 2.1.1.107 | WP_091484051.1 | -
Sirohydrochlorin dehydrogenase  NAD | Nicotinamide adenine dinucleotide + Dihydrosirohydrochlorin -> H+ + Nicotinamide adenine dinucleotide - reduced + Sirohydrochlorin | cytosol | 1.3.1.76 | - | -
Sirohydrochlorin ferrochetalase | Fe2+ + Sirohydrochlorin -> 2 H+ + Siroheme | cytosol | 4.99.1.4 | WP_091484050.1 | -

Subsystem: Coenzymes and prosthetic groups